Taurine and hypotaurine metabolism - Clostridium saccharoperbutylacetonicum
KEGG pathway csr00430
Organism: Clostridium saccharoperbutylacetonicum (Prokaryotes > Bacteria > Clostridia > Clostridium)
Genes are placed on KEGG's reference pathway by orthology. The organism may not use every step.
Class: Metabolism > Metabolism of other amino acids

[Phosphate acetyltransferase-acetate kinase pathway, acetyl-CoA => acetate (module M00579, complete in this genome)]
(1) Acetyl-CoA <=> Acetyl phosphate. Acetyl-CoA + Orthophosphate <=> CoA + Acetyl phosphate (R00230, EC 2.3.1.8). Catalysed by phosphate acetyltransferase: pta (Cspa_c13010).
(2) Acetyl phosphate <=> Acetate. ATP + Acetate <=> ADP + Acetyl phosphate (R00315, EC 2.7.2.1). Catalysed by acetate kinase: ackA1 (Cspa_c13020), ackA2 (Cspa_c30040).

[Modules complete in this genome]
  Phosphate acetyltransferase-acetate kinase pathway, acetyl-CoA => acetate (M00579)
